# Lipopolysaccharide biosynthesis - Mannheimia pernigra 17CN0883
KEGG pathway mpeg00540
Organism: Mannheimia pernigra 17CN0883 (Prokaryotes > Bacteria > other Gammaproteobacteria > Mannheimia)
Derived from the reference map by orthology, which does not show that the pathway is active here.
Class: Metabolism > Glycan biosynthesis and metabolism

KDO2-lipid A biosynthesis, Raetz pathway, LpxL-LpxM type (module M00060, complete in this genome):
1) UDP-N-acetyl-alpha-D-glucosamine => UDP-3-O-(3-hydroxytetradecanoyl)-N-acetylglucosamine. (3R)-3-Hydroxytetradecanoyl-[acyl-carrier protein] + UDP-N-acetyl-alpha-D-glucosamine <=> Acyl-carrier protein + UDP-3-O-(3-hydroxytetradecanoyl)-N-acetylglucosamine (R04567, EC 2.3.1.129). Catalysed by UDP-N-acetylglucosamine acyltransferase: lpxA (HV560_06740).
2) UDP-3-O-(3-hydroxytetradecanoyl)-N-acetylglucosamine => UDP-3-O-(3-hydroxytetradecanoyl)-D-glucosamine. UDP-3-O-(3-hydroxytetradecanoyl)-N-acetylglucosamine + H2O <=> UDP-3-O-(3-hydroxytetradecanoyl)-D-glucosamine + Acetate (R04587, EC 3.5.1.108). Catalysed by UDP-3-O-[3-hydroxymyristoyl] N-acetylglucosamine deacetylase: lpxC (HV560_04420).
3) UDP-3-O-(3-hydroxytetradecanoyl)-D-glucosamine => UDP-2,3-bis(3-hydroxytetradecanoyl)glucosamine. UDP-3-O-(3-hydroxytetradecanoyl)-D-glucosamine + (3R)-3-Hydroxytetradecanoyl-[acyl-carrier protein] <=> UDP-2,3-bis(3-hydroxytetradecanoyl)glucosamine + Acyl-carrier protein (R04550, EC 2.3.1.191). Catalysed by UDP-3-O-[3-hydroxymyristoyl] glucosamine N-acyltransferase: lpxD (HV560_06750).
4) UDP-2,3-bis(3-hydroxytetradecanoyl)glucosamine => Lipid X. UDP-2,3-bis(3-hydroxytetradecanoyl)glucosamine + H2O <=> UMP + Lipid X (R04549, EC 3.6.1.54). Catalysed by UDP-2,3-diacylglucosamine hydrolase: lpxH (HV560_03280).
5) UDP-2,3-bis(3-hydroxytetradecanoyl)glucosamine + Lipid X => Lipid A disaccharide. UDP-2,3-bis(3-hydroxytetradecanoyl)glucosamine + Lipid X <=> UDP + Lipid A disaccharide (R04606, EC 2.4.1.182). Catalysed by lipid-A-disaccharide synthase: lpxB (HV560_01255).
6) Lipid A disaccharide => 2,3,2'3'-Tetrakis(3-hydroxytetradecanoyl)-D-glucosaminyl-1,6-beta-D-glucosamine 1,4'-bisphosphate. ATP + Lipid A disaccharide <=> ADP + 2,3,2'3'-Tetrakis(3-hydroxytetradecanoyl)-D-glucosaminyl-1,6-beta-D-glucosamine 1,4'-bisphosphate (R04657, EC 2.7.1.130). Catalysed by tetraacyldisaccharide 4'-kinase: lpxK (HV560_05230).
7) 2,3,2'3'-Tetrakis(3-hydroxytetradecanoyl)-D-glucosaminyl-1,6-beta-D-glucosamine 1,4'-bisphosphate => 3-Deoxy-D-manno-octulosonyl-lipid IV(A). 2,3,2'3'-Tetrakis(3-hydroxytetradecanoyl)-D-glucosaminyl-1,6-beta-D-glucosamine 1,4'-bisphosphate + CMP-3-deoxy-D-manno-octulosonate <=> 3-Deoxy-D-manno-octulosonyl-lipid IV(A) + CMP (R04658, EC 2.4.99.12). Catalysed by 3-deoxy-D-manno-octulosonic-acid transferase: waaA (HV560_05965).
8) 3-Deoxy-D-manno-octulosonyl-lipid IV(A) => KDO2-lipid IVA. 3-Deoxy-D-manno-octulosonyl-lipid IV(A) + CMP-3-deoxy-D-manno-octulosonate <=> KDO2-lipid IVA + CMP (R05074, EC 2.4.99.13). Catalysed by 3-deoxy-D-manno-octulosonic-acid transferase: waaA.
9) KDO2-lipid IVA => Lauroyl-KDO2-lipid IV(A). Dodecanoyl-[acyl-carrier protein] + KDO2-lipid IVA <=> Lauroyl-KDO2-lipid IV(A) + Acyl-carrier protein (R05146, EC 2.3.1.241). Catalysed by Kdo2-lipid IVA lauroyltransferase/acyltransferase: HV560_09475.
10) Lauroyl-KDO2-lipid IV(A) => KDO2-lipid A. Tetradecanoyl-[acp] + Lauroyl-KDO2-lipid IV(A) <=> KDO2-lipid A + Acyl-carrier protein (R05075, EC 2.3.1.243). Catalysed by lauroyl-Kdo2-lipid IVA myristoyltransferase: lpxM (HV560_10060).

Further reactions:
1-Dephospho-KDO2-lipid A => 1-PEtN-KDO2-lipid A. Phosphatidylethanolamine + 1-Dephospho-KDO2-lipid A <=> Diacylglycerol + 1-PEtN-KDO2-lipid A (R12202, EC 2.7.8.43). Catalysed by lipid A ethanolaminephosphotransferase: HV560_06495.
3-Deoxy-D-manno-octulosonyl-lipid IV(A) => 4-O-Phospho-alpha-Kdo-(2->6)-lipid IVA. 3-Deoxy-D-manno-octulosonyl-lipid IV(A) + ATP <=> 4-O-Phospho-alpha-Kdo-(2->6)-lipid IVA + ADP (R09767, EC 2.7.1.166). Catalysed by 3-deoxy-D-manno-octulosonic acid kinase: HV560_06080.
(9Z)-Hexadec-9-enoyl-KDO2-lipid IV(A) => Palmitoleoyl-myristoyl-KDO2-lipid A. Tetradecanoyl-[acp] + (9Z)-Hexadec-9-enoyl-KDO2-lipid IV(A) <=> Palmitoleoyl-myristoyl-KDO2-lipid A + Acyl-carrier protein (R12197, EC 2.3.1.243). Catalysed by lauroyl-Kdo2-lipid IVA myristoyltransferase: lpxM.
KDO2-lipid A => KDO2-lipid A 1-(2-aminoethyl diphosphate). Phosphatidylethanolamine + KDO2-lipid A <=> Diacylglycerol + KDO2-lipid A 1-(2-aminoethyl diphosphate) (R11555, EC 2.7.8.43). Catalysed by lipid A ethanolaminephosphotransferase: HV560_06495.
KDO2-lipid A 1-(2-aminoethyl diphosphate) => KDO2-lipid A 1,4'-bis(2-aminoethyl diphosphate). Phosphatidylethanolamine + KDO2-lipid A 1-(2-aminoethyl diphosphate) <=> Diacylglycerol + KDO2-lipid A 1,4'-bis(2-aminoethyl diphosphate) (R11557, EC 2.7.8.43). Catalysed by lipid A ethanolaminephosphotransferase: HV560_06495.
D-Arabinose 5-phosphate => 3-Deoxy-D-manno-octulosonate 8-phosphate. 3-Deoxy-D-manno-octulosonate 8-phosphate + Orthophosphate <=> Phosphoenolpyruvate + D-Arabinose 5-phosphate + H2O (R03254, EC 2.5.1.55). Catalysed by 2-dehydro-3-deoxyphosphooctonate aldolase (KDO 8-P synthase): kdsA (HV560_05330).
3-Deoxy-D-manno-octulosonate 8-phosphate => 3-Deoxy-D-manno-octulosonate. 3-Deoxy-D-manno-octulosonate 8-phosphate + H2O <=> 3-Deoxy-D-manno-octulosonate + Orthophosphate (R03350, EC 3.1.3.45). Catalysed by 3-deoxy-D-manno-octulosonate 8-phosphate phosphatase (KDO 8-P phosphatase): HV560_04120.
3-Deoxy-D-manno-octulosonate => CMP-3-deoxy-D-manno-octulosonate. CTP + 3-Deoxy-D-manno-octulosonate <=> Diphosphate + CMP-3-deoxy-D-manno-octulosonate (R03351, EC 2.7.7.38). Catalysed by 3-deoxy-manno-octulosonate cytidylyltransferase (CMP-KDO synthetase): kdsB (HV560_05220).
Sedoheptulose 7-phosphate <=> D-glycero-beta-D-manno-Heptose 7-phosphate (R05645, EC 5.3.1.28). Catalysed by D-sedoheptulose 7-phosphate isomerase: lpcA (HV560_07345).
D-glycero-beta-D-manno-Heptose 7-phosphate => D-glycero-beta-D-manno-Heptose 1,7-bisphosphate. ATP + D-glycero-beta-D-manno-Heptose 7-phosphate <=> ADP + D-glycero-beta-D-manno-Heptose 1,7-bisphosphate (R05646, EC 2.7.1.167). Catalysed by D-beta-D-heptose 7-phosphate kinase / D-beta-D-heptose 1-phosphate adenosyltransferase: hldE (HV560_06465).
D-glycero-beta-D-manno-Heptose 1,7-bisphosphate => D-glycero-beta-D-manno-Heptose 1-phosphate. D-glycero-beta-D-manno-Heptose 1,7-bisphosphate + H2O <=> D-glycero-beta-D-manno-Heptose 1-phosphate + Orthophosphate (R05647, EC 3.1.3.82). Catalysed by D-glycero-D-manno-heptose 1,7-bisphosphate phosphatase: gmhB (HV560_06490).
D-glycero-beta-D-manno-Heptose 1-phosphate => ADP-D-glycero-beta-D-manno-heptose. ATP + D-glycero-beta-D-manno-Heptose 1-phosphate <=> Diphosphate + ADP-D-glycero-beta-D-manno-heptose (R05644, EC 2.7.7.70). Catalysed by D-beta-D-heptose 7-phosphate kinase / D-beta-D-heptose 1-phosphate adenosyltransferase: hldE.
ADP-D-glycero-beta-D-manno-heptose <=> ADP-L-glycero-beta-D-manno-heptose (R05176, EC 5.1.3.20). Catalysed by ADP-L-glycero-D-manno-heptose 6-epimerase: rfaD (HV560_03140).
Sedoheptulose 7-phosphate <=> D-glycero-alpha-D-manno-Heptose 7-phosphate (R09769, EC 5.3.1.28). Catalysed by D-sedoheptulose 7-phosphate isomerase: lpcA.
D-glycero-alpha-D-manno-Heptose 1,7-bisphosphate => D-glycero-alpha-D-manno-Heptose 1-phosphate. D-glycero-alpha-D-manno-Heptose 1,7-bisphosphate + H2O <=> D-glycero-alpha-D-manno-Heptose 1-phosphate + Orthophosphate (R09771, EC 3.1.3.83). Catalysed by D-glycero-D-manno-heptose 1,7-bisphosphate phosphatase: gmhB.
Octadecanoyl-[acyl-carrier protein] + H. pylori KDO2-lipid IVA <=> Stearoyl-KDO2-lipid IVA + Acyl-carrier protein (R12193, EC 2.3.1.-). Catalysed by Kdo2-lipid IVA lauroyltransferase/acyltransferase: HV560_09475.
D-Arabinose 5-phosphate <=> D-Ribulose 5-phosphate (R01530, EC 5.3.1.13). Catalysed by arabinose-5-phosphate isomerase: HV560_02685.
3-Deoxy-D-manno-octulosonyl-lipid IV(A) + CMP-3-deoxy-D-manno-octulosonate <=> Di[3-deoxy-D-manno-octulosonyl]-lipid IV(A) + CMP (R06285, EC 2.4.99.13). Catalysed by 3-deoxy-D-manno-octulosonic-acid transferase: waaA.

Other genes on the map:
rfaC (HV560_03760): lipopolysaccharide heptosyltransferase RfaC [K02841; EC 2.4.99.23]
waaF (HV560_03755): lipopolysaccharide heptosyltransferase II [K02843; EC 2.4.99.24]

Modules complete in this genome:
KDO2-lipid A biosynthesis, Raetz pathway, LpxL-LpxM type (M00060)
